Organism: Kitasatospora atroaurantiaca. Proteins placed by automatic annotation (unreviewed entries).

Sub-pathway: pyridoxal 5'-phosphate from pyridoxine 5'-phosphate
Step 1 of 1: pyridoxal 5'-phosphate synthase (EC 1.4.3.5). Genes: pdxH (FB465_4139, A0A561ETW7)
  pyridoxine 5'-phosphate + O2 = pyridoxal 5'-phosphate + H2O2 [RHEA:15149]
  pyridoxamine 5'-phosphate + O2 + H2O = pyridoxal 5'-phosphate + H2O2 + NH4(+) [RHEA:15817]

Pathway: pyridoxal 5'-phosphate salvage (cofactor metabolism) in Kitasatospora atroaurantiaca.
